1-deoxy-D-xylulose 5-phosphate biosynthesis in Gluconobacter aidae

Class: Metabolic intermediate biosynthesis. Proteins placed by automatic annotation (unreviewed entries).

Sub-pathway: 1-deoxy-D-xylulose 5-phosphate from D-glyceraldehyde 3-phosphate and pyruvate
Step 1 of 1: 1-deoxy-D-xylulose-5-phosphate synthase (EC 2.2.1.7). Genes: dxs (GFJ39_02040, A0A7X1VMT4)
  D-glyceraldehyde 3-phosphate + pyruvate + H(+) = 1-deoxy-D-xylulose 5-phosphate + CO2 [RHEA:12605]
